Organism: Salvia bowleyana
Source: MapMan bin assignment (PLAZA 5.0)

Genes assigned to this bin (2):
- SalBow7G0297
- SalBow7G2073

MapMan bin: RNA biosynthesis > RNA polymerase I-dependent transcription > basal transcription factor (TFIa/RRN3)
Identifier: 15.2.1
Parent bin: RNA biosynthesis > RNA polymerase I-dependent transcription
